D-xylose degradation in Trichophyton tonsurans CBS 112818

Class: Carbohydrate metabolism. Proteins placed by automatic annotation (unreviewed entries).

Member: D-xylose reductase (NADH) (EC 1.1.1.430); D-xylose reductase [NAD(P)H] (EC 1.1.1.307); D-xylose reductase (NADPH) (EC 1.1.1.431). Genes: TESG_06088 (F2S4V8)
  xylitol + NAD(+) = D-xylose + NADH + H(+) [RHEA:27441]
  xylitol + NADP(+) = D-xylose + NADPH + H(+) [RHEA:27445]
